Path2Models BMID000000141317: Tropane, piperidine and pyridine alkaloid biosynthesis
Organism: Cenarchaeum symbiosum (strain A)
2 reactions and 2 genes.
The model assigns no subsystems; reactions are grouped by the KEGG pathway of their KEGG reaction, so a group may be only a fragment of its pathway. Arrows are two-way because the pipeline did not curate directions.

1. L-Phenylalanine:2-oxoglutarate aminotransferase (MNXR32168_i), EC 2.6.1.1, 2.6.1.24, 2.6.1.42, 2.6.1.5, 2.6.1.57, 2.6.1.58, 2.6.1.60, 2.6.1.7, 2.6.1.9
   2-oxoglutarate + L-phenylalanine <=> keto-phenylpyruvate + L-glutamate  (intracellular)
   Genes: CENSYa_2037 or CENSYa_0213

2. L-phenylalanine:pyruvate aminotransferase (MNXR8072_i), EC 2.6.1.58
   pyruvate + L-phenylalanine <=> keto-phenylpyruvate + L-alanine zwitterion  (intracellular)
   Genes: CENSYa_0213 or CENSYa_2037